Ribosome - Bos taurus (cow)
KEGG pathway bta03010
Organism: Bos taurus (cow) (Eukaryotes > Animals > Mammals > Artiodactyla)
Projected from a reference pathway through KEGG orthologs, so not all of it need apply to this organism.
Class: Genetic Information Processing > Translation

Genes:
* RN18S1 (493779): 18S ribosomal RNA [K01979]
* 112442758: 5S ribosomal RNA [K01981]
* 112443038: 5S ribosomal RNA [K01981]
* 112443250: 5S ribosomal RNA [K01981]
* 112443340: 5S ribosomal RNA [K01981]
* 112443528: 5S ribosomal RNA [K01981]
* 112444539: 5S ribosomal RNA [K01981]
* 112444652: 5S ribosomal RNA [K01981]
* 112446836: 5S ribosomal RNA [K01981]
* 112447570: 5S ribosomal RNA [K01981]
* 112447631: 5S ribosomal RNA [K01981]
* 112447896: 5S ribosomal RNA [K01981]
* 112448158: 5S ribosomal RNA [K01981]
* 112444653: 5.8S ribosomal RNA [K01986]
* MRPL1 (504835): large ribosomal subunit protein uL1m precursor [K02863]
* MRPL10 (515014): large ribosomal subunit protein uL10m [K02864]
* RPL10A (533310): large ribosomal subunit protein uL1 [K02865]
* RPL10 (286790): 60S ribosomal protein L10 [K02866]
* RPL10L (538748): large ribosomal subunit protein uL16-like [K02866]
* 785386: large ribosomal subunit protein uL16 [K02866]
* MRPL11 (515990): large ribosomal subunit protein uL11m [K02867]
* RPL11 (512745): large ribosomal subunit protein uL5 [K02868]
* RPL12 (404133): large ribosomal subunit protein uL11 [K02870]
* 783641: large ribosomal subunit protein uL11-like [K02870]
* MRPL13 (617901): large ribosomal subunit protein uL13m [K02871]
* RPL13A (767925): large ribosomal subunit protein uL13 [K02872]
* RPL13 (508221): large ribosomal subunit protein eL13 [K02873]
* MRPL14 (614579): large ribosomal subunit protein uL14m precursor [K02874]
* RPL14 (539373): large ribosomal subunit protein eL14 [K02875]
* 101903795: LOW QUALITY PROTEIN: large ribosomal subunit protein uL15m-like [K02876]
* MRPL15 (510347): large ribosomal subunit protein uL15m precursor [K02876]
* 101903301: large ribosomal subunit protein eL15-like [K02877]
* RPL15 (507151): large ribosomal subunit protein eL15 [K02877]
* MRPL16 (538054): large ribosomal subunit protein uL16m precursor [K02878]
* MRPL17 (506988): large ribosomal subunit protein bL17m precursor [K02879]
* 506989: uncharacterized protein LOC506989 [K02879]
* 104971817: large ribosomal subunit protein uL22-like [K02880]
* 107131515: large ribosomal subunit protein uL22-like [K02880]
* 132345364: large ribosomal subunit protein uL22-like [K02880]
* RPL17 (514046): large ribosomal subunit protein uL22 [K02880]
* MRPL18 (534352): large ribosomal subunit protein uL18m [K02881]
* RPL18A (404142): large ribosomal subunit protein eL20 [K02882]
* 613756: LOW QUALITY PROTEIN: large ribosomal subunit protein eL20-like [K02882]
* RPL18 (509163): large ribosomal subunit protein eL18 [K02883]
* MRPL19 (510957): large ribosomal subunit protein bL19m [K02884]
* RPL19 (510615): large ribosomal subunit protein eL19 [K02885]
* MRPL2 (514403): large ribosomal subunit protein uL2m [K02886]
* MRPL20 (506358): large ribosomal subunit protein bL20m precursor [K02887]
* MRPL21 (618609): large ribosomal subunit protein bL21m precursor [K02888]
* 101902561: large ribosomal subunit protein eL21-like [K02889]
* 101907206: large ribosomal subunit protein eL21-like [K02889]
* 132343301: large ribosomal subunit protein eL21-like [K02889]
* 132344312: large ribosomal subunit protein eL21-like [K02889]
* RPL21 (326584): large ribosomal subunit protein eL21 [K02889]
* MRPL22 (614639): large ribosomal subunit protein uL22m precursor [K02890]
* 101907658: large ribosomal subunit protein eL22-like [K02891]
* RPL22L1 (614872): large ribosomal subunit protein eL22 [K02891]
* RPL22 (616065): large ribosomal subunit protein eL22 [K02891]
* MRPL23 (508825): large ribosomal subunit protein uL23m [K02892]
* 107132395: large ribosomal subunit protein uL23-like [K02893]
* 132344467: large ribosomal subunit protein uL23-like [K02893]
* RPL23A (507168): large ribosomal subunit protein uL23 [K02893]
* 525367: large ribosomal subunit protein uL23-like [K02893]
* 616190: large ribosomal subunit protein uL23 [K02893]
* RPL23 (504876): large ribosomal subunit protein uL14 [K02894]
* MRPL24 (532203): large ribosomal subunit protein uL24m precursor [K02895]
* RPL24 (282048): large ribosomal subunit protein eL24 [K02896]
* RSL24D1 (783948): probable ribosome biogenesis protein RLP24 [K02896]
* RPL26 (337890): large ribosomal subunit protein uL24 [K02898]
* RPL26L1 (534970): ribosomal protein uL24-like [K02898]
* MRPL27 (510058): large ribosomal subunit protein bL27m precursor [K02899]
* RPL27A (404190): large ribosomal subunit protein uL15 [K02900]
* RPL27 (404137): large ribosomal subunit protein eL27 [K02901]
* MRPL28 (508216): large ribosomal subunit protein bL28m precursor [K02902]
* RPL28 (618702): large ribosomal subunit protein eL28 [K02903]
* RPL29 (507270): large ribosomal subunit protein eL29 [K02905]
* MRPL3 (614906): large ribosomal subunit protein uL3m [K02906]
* MRPL30 (614151): large ribosomal subunit protein uL30m precursor [K02907]
* 107131598: large ribosomal subunit protein eL30-like [K02908]
* RPL30 (513031): large ribosomal subunit protein eL30 [K02908]
* RPL31 (534279): large ribosomal subunit protein eL31 [K02910]
* MRPL32 (532842): large ribosomal subunit protein bL32m [K02911]
* RPL32 (615556): large ribosomal subunit protein eL32 [K02912]
* 101904449: large ribosomal subunit protein bL33m [K02913]
* MRPL33 (614711): large ribosomal subunit protein bL33m [K02913]
* MRPL34 (786454): large ribosomal subunit protein bL34m [K02914]
* RPL34 (505603): large ribosomal subunit protein eL34 [K02915]
* MRPL35 (540278): large ribosomal subunit protein bL35m [K02916]
* RPL35A (506768): large ribosomal subunit protein eL33 [K02917]
* 781576: large ribosomal subunit protein eL33-like [K02917]
* 104968998: large ribosomal subunit protein uL29-like [K02918]
* RPL35 (515534): large ribosomal subunit protein uL29 [K02918]
* MRPL36 (504663): large ribosomal subunit protein bL36m [K02919]
* 522428: large ribosomal subunit protein eL36 [K02920]
* RPL36 (768327): large ribosomal subunit protein eL36 [K02920]
* RPL37A (504413): large ribosomal subunit protein eL43 [K02921]
* RPL37 (768317): large ribosomal subunit protein eL37 [K02922]
* RPL38 (615300): large ribosomal subunit protein eL38 [K02923]
* 100297075: large ribosomal subunit protein eL39 [K02924]
* 100847607: large ribosomal subunit protein eL39-like [K02924]
* 101902490: large ribosomal subunit protein eL39 [K02924]
* 101904442: large ribosomal subunit protein eL39-like [K02924]
* 101907518: large ribosomal subunit protein eL39 [K02924]
* 112441655: large ribosomal subunit protein eL39 [K02924]
* 132346402: large ribosomal subunit protein eL39 [K02924]
* 132346577: large ribosomal subunit protein eL39-like [K02924]
* RPL39 (767908): large ribosomal subunit protein eL39 [K02924]
* RPL3 (282688): large ribosomal subunit protein uL3 [K02925]
* 613519: LOW QUALITY PROTEIN: large ribosomal subunit protein uL3-like [K02925]
* RPL3L (618440): large ribosomal subunit protein uL3-like [K02925]
* MRPL4 (507154): large ribosomal subunit protein uL4m [K02926]
* UBA52 (615199): ubiquitin-ribosomal protein eL40 fusion protein [K02927]
* 784843: ubiquitin-like isoform X1 [K02927]
* 101902790: large ribosomal subunit protein eL42-like [K02929]
* 101906221: large ribosomal subunit protein eL42-like [K02929]
* RPL36A (508165): large ribosomal subunit protein eL42 [K02929]
* RPL36AL (613592): ribosomal protein eL42-like [K02929]
* 509415: LOW QUALITY PROTEIN: large ribosomal subunit protein uL4-like [K02930]
* RPL4 (510547): large ribosomal subunit protein uL4 [K02930]
* 100299845: LOW QUALITY PROTEIN: large ribosomal subunit protein uL18-like [K02932]
* RPL5 (515238): large ribosomal subunit protein uL18 [K02932]
* RPL6 (511051): large ribosomal subunit protein eL6 [K02934]
* MRPL12 (399560): large ribosomal subunit protein bL12m precursor [K02935]
* 132345566: large ribosomal subunit protein eL8-like [K02936]
* RPL7A (513128): large ribosomal subunit protein eL8 [K02936]
* RPL7 (514966): large ribosomal subunit protein uL30 [K02937]
* 788541: large ribosomal subunit protein uL30-like [K02937]
* RPL8 (535056): large ribosomal subunit protein uL2 [K02938]
* MRPL9 (505981): large ribosomal subunit protein bL9m [K02939]
* 101902907: large ribosomal subunit protein uL6-like [K02940]
* 101905894: large ribosomal subunit protein uL6-like [K02940]
* 107132967: large ribosomal subunit protein uL6-like [K02940]
* RPL9 (282884): large ribosomal subunit protein uL6 [K02940]
* RPLP0 (286868): large ribosomal subunit protein uL10 [K02941]
* 100140878: large ribosomal subunit protein P1 [K02942]
* RPLP1 (533285): large ribosomal subunit protein P1 [K02942]
* RPLP2 (286853): large ribosomal subunit protein P2 [K02943]
* MRPS10 (515885): small ribosomal subunit protein uS10m [K02946]
* RPS10 (540965): small ribosomal subunit protein eS10 [K02947]
* MRPS11 (509816): small ribosomal subunit protein uS11m [K02948]
* RPS11 (539196): small ribosomal subunit protein uS17 [K02949]
* MRPS12 (768042): small ribosomal subunit protein uS12m precursor [K02950]
* RPS12 (326582): small ribosomal subunit protein eS12 [K02951]
* 511302: small ribosomal subunit protein eS12 [K02951]
* 504858: small ribosomal subunit protein uS15-like [K02953]
* 531196: small ribosomal subunit protein uS15-like [K02953]
* RPS13 (535668): small ribosomal subunit protein uS15 [K02953]
* MRPS14 (445421): small ribosomal subunit protein uS14m [K02954]
* 101904084: small ribosomal subunit protein uS11-like [K02955]
* RPS14 (282050): small ribosomal subunit protein uS11 [K02955]
* MRPS15 (508928): small ribosomal subunit protein uS15m [K02956]
* 101906914: small ribosomal subunit protein uS8-like [K02957]
* 107131724: small ribosomal subunit protein uS8-like [K02957]
* 107131791: small ribosomal subunit protein uS8-like [K02957]
* 132343944: small ribosomal subunit protein uS8-like [K02957]
* RPS15A (337888): small ribosomal subunit protein uS8 [K02957]
* 619131: small ribosomal subunit protein uS8 [K02957]
* RPS15 (514569): small ribosomal subunit protein uS19 [K02958]
* MRPS16 (510899): small ribosomal subunit protein bS16m precursor [K02959]
* RPS16 (506297): small ribosomal subunit protein uS9 [K02960]
* MRPS17 (508143): small ribosomal subunit protein uS17m [K02961]
* RPS17 (788861): small ribosomal subunit protein eS17 [K02962]
* MRPS18C (613561): small ribosomal subunit protein bS18m [K02963]
* MRPS18A (614102): large ribosomal subunit protein mL66 precursor [K02963]
* RPS18 (326602): small ribosomal subunit protein uS13 [K02964]
* RPS19 (516063): small ribosomal subunit protein eS19 [K02966]
* MRPS2 (505681): small ribosomal subunit protein uS2m [K02967]
* 107132485: small ribosomal subunit protein uS10-like [K02969]
* 112444152: small ribosomal subunit protein uS10-like [K02969]
* RPS20 (513222): small ribosomal subunit protein uS10 [K02969]
* MRPS21 (614343): small ribosomal subunit protein bS21m [K02970]
* RPS21 (615178): small ribosomal subunit protein eS21 [K02971]
* 519274: small ribosomal subunit protein uS12-like [K02973]
* RPS23 (540129): small ribosomal subunit protein uS12 [K02973]
* 101904468: small ribosomal subunit protein eS24-like [K02974]
* RPS24 (530464): small ribosomal subunit protein eS24 [K02974]
* RPS25 (282052): small ribosomal subunit protein eS25 [K02975]
* 101907101: LOW QUALITY PROTEIN: small ribosomal subunit protein eS26 [K02976]
* 107132672: small ribosomal subunit protein eS26-like [K02976]
* RPS26 (509426): small ribosomal subunit protein eS26 [K02976]
* 784052: small ribosomal subunit protein eS26-like [K02976]
* 132344841: ubiquitin-ribosomal protein eS31 fusion protein-like [K02977]
* RPS27A (286839): ubiquitin-ribosomal protein eS31 fusion protein [K02977]
* 101903478: small ribosomal subunit protein eS27-like [K02978]
* 112445148: small ribosomal subunit protein eS27-like [K02978]
* 112447533: small ribosomal subunit protein eS27-like [K02978]
* RPS27L (614220): small ribosomal subunit protein eS27-like [K02978]
* RPS27 (615638): small ribosomal subunit protein eS27 [K02978]
* RPS28 (282877): small ribosomal subunit protein eS28 [K02979]
* 112442039: small ribosomal subunit protein uS14-like [K02980]
* 112442294: small ribosomal subunit protein uS14-like [K02980]
* 112442376: small ribosomal subunit protein uS14-like [K02980]
* 112447504: small ribosomal subunit protein uS14-like [K02980]
* 112448430: small ribosomal subunit protein uS14-like [K02980]
* RPS29 (286884): small ribosomal subunit protein uS14 [K02980]
* RPS2 (286867): small ribosomal subunit protein uS5 [K02981]
* FAU (282847): 40S ribosomal protein S30 [K02983]
* 132344361: small ribosomal subunit protein eS1-like [K02984]
* RPS3A (282053): small ribosomal subunit protein eS1 [K02984]
* RPS3 (326588): small ribosomal subunit protein uS3 [K02985]
* RPS4Y1 (286873): 40S ribosomal protein S4 [K02987]
* RPS4X (614241): small ribosomal subunit protein eS4 [K02987]
* MRPS5 (512469): small ribosomal subunit protein uS5m [K02988]
* RPS5 (506229): small ribosomal subunit protein uS7 [K02989]
* MRPS6 (615431): small ribosomal subunit protein bS6m [K02990]
* 784521: small ribosomal subunit protein eS6-like [K02991]
* RPS6 (787914): small ribosomal subunit protein eS6 [K02991]
* MRPS7 (509115): small ribosomal subunit protein uS7m precursor [K02992]
* RPS7 (505507): small ribosomal subunit protein eS7 [K02993]
* RPS8 (404140): small ribosomal subunit protein eS8 [K02995]
* MRPS9 (519302): small ribosomal subunit protein uS9m [K02996]
* RPS9 (533892): small ribosomal subunit protein uS4 [K02997]
* RPSA (281898): small ribosomal subunit protein uS2 [K02998]
* RACK1 (327682): small ribosomal subunit protein RACK1 [K14753]
* MRPL58 (515465): large ribosomal subunit protein mL62 precursor [K15033; EC 3.1.1.29]
* MRPS18B (510824): small ribosomal subunit protein mS40 [K16174]
* AURKAIP1 (506359): small ribosomal subunit protein mS38 [K16830]
* MRPS22 (532044): small ribosomal subunit protein mS22 [K17401]
* MRPS23 (515228): small ribosomal subunit protein mS23 [K17402]
* MRPS24 (617466): small ribosomal subunit protein uS3m precursor [K17403]
* MRPS25 (533011): small ribosomal subunit protein mS25 [K17404]
* MRPS26 (516004): small ribosomal subunit protein mS26 precursor [K17405]
* MRPS27 (514740): small ribosomal subunit protein mS27 [K17406]
* MRPS28 (535290): small ribosomal subunit protein bS1m [K17407]
* DAP3 (504320): small ribosomal subunit protein mS29 [K17408]
* MRPS30 (516084): large ribosomal subunit protein mL65 [K17409]
* MRPS31 (534185): small ribosomal subunit protein mS31 [K17410]
* MRPS33 (523435): small ribosomal subunit protein mS33 [K17411]
* MRPS34 (618357): small ribosomal subunit protein mS34 [K17412]
* MRPS35 (513438): small ribosomal subunit protein mS35 [K17413]
* KGD4 (613835): alpha-ketoglutarate dehydrogenase component 4 [K17414]
* MRPL37 (510127): large ribosomal subunit protein mL37 [K17418]
* MRPL38 (617005): large ribosomal subunit protein mL38 precursor [K17419]
* MRPL39 (515194): large ribosomal subunit protein mL39 [K17420]
* MRPL40 (101907103): large ribosomal subunit protein mL40 isoform X1 [K17421]
* MRPL41 (506521): large ribosomal subunit protein mL41 [K17422]
* MRPL42 (614148): large ribosomal subunit protein mL42 precursor [K17423]
* MRPL43 (282277): large ribosomal subunit protein mL43 [K17424]
* MRPL44 (532389): large ribosomal subunit protein mL44 precursor [K17425; EC 3.1.26.-]
* MRPL45 (511479): large ribosomal subunit protein mL45 [K17426]
* MRPL46 (540720): large ribosomal subunit protein mL46 [K17427]
* MRPL47 (534317): large ribosomal subunit protein uL29m [K17428]
* MRPL48 (615873): large ribosomal subunit protein mL48 precursor [K17429]
* MRPL49 (508359): large ribosomal subunit protein mL49 [K17430]
* MRPL50 (514753): large ribosomal subunit protein mL50 [K17431]
* MRPL51 (513622): large ribosomal subunit protein mL51 precursor [K17432]
* MRPL52 (509469): large ribosomal subunit protein mL52 precursor [K17433]
* 132343066: large ribosomal subunit protein mL53-like [K17434]
* MRPL53 (505728): large ribosomal subunit protein mL53 [K17434]
* MRPL54 (511926): large ribosomal subunit protein mL54 precursor [K17435]
* MRPL55 (506657): large ribosomal subunit protein mL55 precursor [K17436]
* PTCD3 (509502): pentatricopeptide repeat domain-containing protein 3 (small subunit ribosomal protein S39) [K17659]
* KEH36_r02 (64986886): s-rRNA [K26191]
* KEH36_r01 (64986888): l-rRNA [K26192]
